Organism: Bartonella melophagi K-2C. Proteins placed by automatic annotation (unreviewed entries).

Sub-pathway: L-seryl-tRNA(Sec) from L-serine and tRNA(Sec)
Step 1 of 1: serine--tRNA ligase (EC 6.1.1.11). Genes: serS (ME3_00896, J0QV49)
  tRNA(Ser) + L-serine + ATP = L-seryl-tRNA(Ser) + AMP + diphosphate + H(+) [RHEA:12292]
  tRNA(Sec) + L-serine + ATP = L-seryl-tRNA(Sec) + AMP + diphosphate + H(+) [RHEA:42580]

Pathway: selenocysteinyl-tRNA(Sec) biosynthesis (aminoacyl-trna biosynthesis) in Bartonella melophagi K-2C.
